# Cell wall organisation > sporopollenin > exine wall formation > primexine deposition factor (NPU)

Organism: Oropetium thomaeum
Source: MapMan bin assignment (PLAZA 5.0)

Genes assigned to this bin (1):
- Ot_Chr5_g03061

Identifier: 21.8.3.3
Parent bin: Cell wall organisation > sporopollenin > exine wall formation
